Gut microbiome atlas model msp_1270: Lysine biosynthesis
Organism: unclassified Lachnospiraceae (metagenomic species pangenome msp_1270)
13 reactions.
The model file names no subsystems; reactions are grouped by the subsystem or pathway that their identifiers have in BiGG, VMH, KEGG or MetaCyc, so a group may be only a fragment of its pathway.

1. L-2-Aminoadipate:2-oxoglutarate aminotransferase, EC 2.6.1.39
   2-Oxoglutarate + L-2-Aminoadipate <=> L-Glutamate + 2-Oxoadipate  (cytosol)

2. Acetyl-L,L-diaminopimelate aminotransferase, EC 2.6.1.-
   2-Oxoglutarate + N-acetyl-LL-2,6-diaminopimelate <=> L-Glutamate + L-2-Acetamido-6-oxopimelate  (cytosol)

3. N-Succinyl-L-2,6-diaminoheptanedioate:2-ocoglytarate, EC 2.6.1.17
   2-Oxoglutarate + N-Succinyl-L-2,6-diaminopimelate <=> L-Glutamate + N-Succinyl-L-2-amino-6-oxopimelate  (cytosol)

4. Acetyl-CoA:L-2,3,4,5-tetrahydrodipicolinate N2-acetyltransferase, EC 2.3.1.89
   H2O + Acetyl-CoA + tetrahydrodipicolinate <=> CoA + L-2-Acetamido-6-oxopimelate  (cytosol)

5. N6-Acetyl-LL-2,6-diaminoheptanedioate amidohydrolase, EC 3.5.1.47
   H2O + N-acetyl-LL-2,6-diaminopimelate => Acetate + LL-2,6-Diaminopimelate  (cytosol)

6. LL-2,6-Diaminoheptanedioate 2-epimerase, EC 5.1.1.7
   LL-2,6-Diaminopimelate <=> meso-2,6-Diaminopimelate  (cytosol)

7. meso-2,6-Diaminoheptanedioate carboxy-lyase, EC 4.1.1.20
   H+ + meso-2,6-Diaminopimelate => CO2 + L-Lysine  (cytosol)

8. N6-(L-1,3-Dicarboxypropyl)-L-lysine:NAD+ oxidoreductase, EC 1.5.1.7
   NADH + 2-Oxoglutarate + L-Lysine + H+ => H2O + NAD + Saccharopine  (cytosol)

9. meso-2,6-diaminoheptanedioate:NADP+ oxidoreductase (deaminating), EC 1.4.1.16
   H2O + NADP + meso-2,6-Diaminopimelate <=> NADPH + NH3 + H+ + L-2-Amino-6-oxopimelate  (cytosol)

10. UDP-N-acetylmuramoyl-L-alanyl-D-glutamate:meso-2,6-, EC 6.3.2.13
   ATP + meso-2,6-Diaminopimelate + UDP-N-acetylmuramoyl-L-alanyl-D-glutamate => ADP + Phosphate + H+ + UDP-N-acetylmuramoyl-L-alanyl-D-gamma-glutamyl-meso-2-6-diaminopimelate  (cytosol)

11. UDP-N-acetylmuramoyl-L-alanyl-D-glutamyl-meso-2,6-, EC 6.3.2.10, 6.3.2.15
   ATP + Ala-Ala + UDP-N-acetylmuramoyl-L-alanyl-D-gamma-glutamyl-meso-2-6-diaminopimelate => ADP + Phosphate + H+ + UDP-N-acetylmuramoyl-L-alanyl-D-glutamyl-6-carboxy-L-lysyl-D-alanyl- D-alanine  (cytosol)

12. 2,3,4,5-Tetrahydrodipicolinate:NAD+ oxidoreductase, EC 1.3.1.26
   NAD + tetrahydrodipicolinate <=> NADH + H+ + Dihydrodipicolinate  (cytosol)

13. 2,3,4,5-Tetrahydrodipicolinate:NADP+ oxidoreductase, EC 1.3.1.26
   NADP + tetrahydrodipicolinate <=> NADPH + H+ + Dihydrodipicolinate  (cytosol)